One subsystem of AGORA2 Ruminococcus faecis ERR1022432, a genome-scale metabolic model of Ruminococcus faecis ERR1022432, version 2.01: 7 reactions and 15 genes.

- H2O + N6-Acetyl-LL-2,6-diaminoheptanedioate <=> LL-2,6-Diaminoheptanedioate + Acetate in the cytosol. N-acetyl-L,L-diaminopimelate deacetylase (EC 3.5.1.47), encoded by ERR1022432.contigs.RAST.CDS.2577 or ERR1022432.contigs.RAST.CDS.7598.
- LL-2,6-Diaminoheptanedioate + 2-Oxoglutarate <=> L-glutamate + H2O + H+ + 2,3,4,5-Tetrahydrodipicolinate in the cytosol. L,L-diaminopimelate aminotransferase (EC 2.6.1.83), encoded by ERR1022432.contigs.RAST.CDS.1300 or ERR1022432.contigs.RAST.CDS.7602.
- 2-Oxoglutarate + N-Succinyl-LL-2,6-diaminoheptanedioate <=> L-glutamate + N-Succinyl-2-L-amino-6-oxoheptanedioate in the cytosol. succinyldiaminopimelate transaminase (EC 2.6.1.17), encoded by ERR1022432.contigs.RAST.CDS.7746.
- LL-2,6-Diaminoheptanedioate <=> meso-2,6-Diaminoheptanedioate in the cytosol. diaminopimelate epimerase (EC 5.1.1.7), encoded by ERR1022432.contigs.RAST.CDS.1454 or ERR1022432.contigs.RAST.CDS.1966 or ERR1022432.contigs.RAST.CDS.2804.
- meso-2,6-Diaminoheptanedioate + H+ => CO2 + L-lysine in the cytosol. diaminopimelate decarboxylase (EC 4.1.1.20), encoded by ERR1022432.contigs.RAST.CDS.4228 or ERR1022432.contigs.RAST.CDS.5704 or ERR1022432.contigs.RAST.CDS.1872.
- H+ + L-lysine => 1,5-Diaminopentane + CO2 in the cytosol. lysine decarboxylase (EC 4.1.1.18), encoded by ERR1022432.contigs.RAST.CDS.2638 or ERR1022432.contigs.RAST.CDS.2853 or ERR1022432.contigs.RAST.CDS.3091 or ERR1022432.contigs.RAST.CDS.2512.
- L-2-Amino-6-oxopimelate => H2O + H+ + 2,3,4,5-Tetrahydrodipicolinate in the cytosol. L-2-Amino-6-oxopimelate conversion to 2,3,4,5-Tetrahydrodipicolinate (spontaneous), no gene assigned.

Genes: ERR1022432.contigs.RAST.CDS.1300, ERR1022432.contigs.RAST.CDS.7602, ERR1022432.contigs.RAST.CDS.2577, ERR1022432.contigs.RAST.CDS.7598, ERR1022432.contigs.RAST.CDS.4228, ERR1022432.contigs.RAST.CDS.5704, ERR1022432.contigs.RAST.CDS.1872, ERR1022432.contigs.RAST.CDS.1454, ERR1022432.contigs.RAST.CDS.1966, ERR1022432.contigs.RAST.CDS.2804, ERR1022432.contigs.RAST.CDS.2638, ERR1022432.contigs.RAST.CDS.2853, ERR1022432.contigs.RAST.CDS.3091, ERR1022432.contigs.RAST.CDS.2512, ERR1022432.contigs.RAST.CDS.7746

Subsystem: Lysine metabolism